Organism: Terriglobus roseus. Proteins placed by automatic annotation (unreviewed entries).

Sub-pathway: 5-phospho-alpha-D-ribose 1-diphosphate from D-ribose 5-phosphate (route I)
Step 1 of 1: ribose-phosphate diphosphokinase (EC 2.7.6.1). Genes: prs (SAMN05444167_3922, A0A1G7QPR9)
  D-ribose 5-phosphate + ATP = 5-phospho-alpha-D-ribose 1-diphosphate + AMP + H(+) [RHEA:15609]

Pathway: 5-phospho-alpha-D-ribose 1-diphosphate biosynthesis (metabolic intermediate biosynthesis) in Terriglobus roseus.
